Organism: Marchantia polymorpha
Source: MapMan bin assignment (PLAZA 5.0)

Genes assigned to this bin (1):
- Mapoly0042s0007

MapMan bin: Chromatin organisation > DNA methylation > cytosine methylation reader activities > methylation reader (MBD10-11)
Identifier: 12.5.4.3
Parent bin: Chromatin organisation > DNA methylation > cytosine methylation reader activities
